Pathway: Ribosome biogenesis in eukaryotes - Pseudomonas hygromyciniae
KEGG pathway phyg03008
Organism: Pseudomonas hygromyciniae (Prokaryotes > Bacteria > other Gammaproteobacteria > Pseudomonas)
The steps and any description are KEGG's general ones. This genome's genes are matched to them by orthology.
Only part of this genome's gene assignments is listed here.
Class: Genetic Information Processing > Translation

## Genes
* rnc (JTY93_21415): ribonuclease III [K03685; EC 3.1.26.3]
* orn (JTY93_02370): oligoribonuclease [K13288; EC 3.1.-.-]
